Organism: Brugia malayi. Proteins placed by automatic annotation (unreviewed entries).

Sub-pathway: AMP from IMP
Step 1 of 2: adenylosuccinate synthase (EC 6.3.4.4). Genes: bma-adss-1 (Bm13838, A0A0J9XZJ1)
  IMP + L-aspartate + GTP = N(6)-(1,2-dicarboxyethyl)-AMP + GDP + phosphate + 2 H(+) [RHEA:15753]

Not placed at a step:
Other members. Genes: bma-adsl-1 (Bm13967, A0A0I9N4H5)

Pathway: AMP biosynthesis via de novo pathway (purine metabolism) in Brugia malayi.
